MapMan bin: Protein translocation > chloroplast > thylakoid membrane Sec1 translocation system > component SecA1
Species: Hordeum vulgare
Database: MapMan bin assignment (PLAZA 5.0)
Identifier: 23.1.5.1
Parent bin: Protein translocation > chloroplast > thylakoid membrane Sec1 translocation system

Genes assigned to this bin (1):
- Horvu_MOREX_3H01G263100
